GDP-L-fucose biosynthesis via de novo pathway in Austrofundulus limnaeus

Class: Nucleotide-sugar biosynthesis. Proteins placed by automatic annotation (unreviewed entries).

Sub-pathway: GDP-L-fucose from GDP-alpha-D-mannose
Step 1 of 2: GDP-mannose 4,6-dehydratase (EC 4.2.1.47). Genes: gmds (A0A2I4C037)
  GDP-alpha-D-mannose = GDP-4-dehydro-alpha-D-rhamnose + H2O [RHEA:23820]

Not placed at a step:
Other members. Genes: LOC106524199 (A0A2I4C039), LOC106536316 (A0A2I4D9R5)
